Organism: Cellulosimicrobium funkei. Proteins placed by automatic annotation (unreviewed entries).

Sub-pathway: ppGpp from GTP
Step 1 of 2: GTP diphosphokinase (EC 2.7.6.5). Genes: FB00_19725 (A0A0H2KIQ2), E1O70_05205 (A0A4Y8R5G1)
  GTP + ATP = guanosine 3'-diphosphate 5'-triphosphate + AMP [RHEA:22088]

Pathway: ppGpp biosynthesis (purine metabolism) in Cellulosimicrobium funkei.
